Organism: Corynebacterium glyciniphilum AJ 3170. Proteins placed by automatic annotation (unreviewed entries).

Member: D-alanine--D-alanine ligase (EC 6.3.2.4). Genes: ddl (CGLY_07140, X5DL93)
  2 D-alanine + ATP = D-alanyl-D-alanine + ADP + phosphate + H(+) [RHEA:11224]
Member: UDP-N-acetylmuramate dehydrogenase (EC 1.3.1.98). Genes: murB (CGLY_03140, X5E8R8)
  UDP-N-acetyl-alpha-D-muramate + NADP(+) = UDP-N-acetyl-3-O-(1-carboxyvinyl)-alpha-D-glucosamine + NADPH + H(+) [RHEA:12248]
Member: glutamate racemase (EC 5.1.1.3). Genes: murI (CGLY_12335, X5DWC4)
  L-glutamate = D-glutamate [RHEA:12813]
Member: UDP-N-acetylmuramoyl-L-alanine--D-glutamate ligase (EC 6.3.2.9). Genes: murD (CGLY_09720, X5DSW5)
  UDP-N-acetyl-alpha-D-muramoyl-L-alanine + D-glutamate + ATP = UDP-N-acetyl-alpha-D-muramoyl-L-alanyl-D-glutamate + ADP + phosphate + H(+) [RHEA:16429]
Member: UDP-N-acetylglucosamine 1-carboxyvinyltransferase (EC 2.5.1.7). Genes: murA (CGLY_12920, X5DUQ3)
  phosphoenolpyruvate + UDP-N-acetyl-alpha-D-glucosamine = UDP-N-acetyl-3-O-(1-carboxyvinyl)-alpha-D-glucosamine + phosphate [RHEA:18681]
Member: UDP-N-acetylmuramate--L-alanine ligase (EC 6.3.2.8). Genes: murC (CGLY_09705, X5ECR5)
  UDP-N-acetyl-alpha-D-muramate + L-alanine + ATP = UDP-N-acetyl-alpha-D-muramoyl-L-alanine + ADP + phosphate + H(+) [RHEA:23372]
Member: UDP-N-acetylmuramoyl-L-alanyl-D-glutamate--2,6-diaminopimelate ligase (EC 6.3.2.13). Genes: murE (CGLY_09735, X5DUR8)
  UDP-N-acetyl-alpha-D-muramoyl-L-alanyl-D-glutamate + meso-2,6-diaminopimelate + ATP = UDP-N-acetyl-alpha-D-muramoyl-L-alanyl-gamma-D-glutamyl-meso-2,6-diaminopimelate + ADP + phosphate + H(+) [RHEA:23676]
Member: peptidoglycan glycosyltransferase (EC 2.4.99.28). Genes: ftsW (CGLY_09715, X5DMP3)
  [GlcNAc-(1->4)-Mur2Ac(oyl-L-Ala-gamma-D-Glu-L-Lys-D-Ala-D-Ala)](n)-di-trans,octa-cis-undecaprenyl diphosphate + beta-D-GlcNAc-(1->4)-Mur2Ac(oyl-L-Ala-gamma-D-Glu-L-Lys-D-Ala-D-Ala)-di-trans,octa-cis-undecaprenyl diphosphate = [GlcNAc-(1->4)-Mur2Ac(oyl-L-Ala-gamma-D-Glu-L-Lys-D-Ala-D-Ala)](n+1)-di-trans,octa-cis-undecaprenyl diphosphate + di-trans,octa-cis-undecaprenyl diphosphate + H(+) [RHEA:23708]
Member: UDP-N-acetylmuramoyl-tripeptide--D-alanyl-D-alanine ligase (EC 6.3.2.10). Genes: murF (CGLY_09730, X5ECR9)
  D-alanyl-D-alanine + UDP-N-acetyl-alpha-D-muramoyl-L-alanyl-gamma-D-glutamyl-meso-2,6-diaminopimelate + ATP = UDP-N-acetyl-alpha-D-muramoyl-L-alanyl-gamma-D-glutamyl-meso-2,6-diaminopimeloyl-D-alanyl-D-alanine + ADP + phosphate + H(+) [RHEA:28374]
Member: phospho-N-acetylmuramoyl-pentapeptide-transferase (EC 2.7.8.13). Genes: mraY (CGLY_09725, X5EAG3)
  UDP-N-acetyl-alpha-D-muramoyl-L-alanyl-gamma-D-glutamyl-meso-2,6-diaminopimeloyl-D-alanyl-D-alanine + di-trans,octa-cis-undecaprenyl phosphate = di-trans,octa-cis-undecaprenyl diphospho-N-acetyl-alpha-D-muramoyl-L-alanyl-D-glutamyl-meso-2,6-diaminopimeloyl-D-alanyl-D-alanine + UMP [RHEA:28386]
Member: undecaprenyldiphospho-muramoylpentapeptide beta-N-acetylglucosaminyltransferase (EC 2.4.1.227). Genes: murG (CGLY_09710, X5DUR3)
  di-trans,octa-cis-undecaprenyl diphospho-N-acetyl-alpha-D-muramoyl-L-alanyl-D-glutamyl-meso-2,6-diaminopimeloyl-D-alanyl-D-alanine + UDP-N-acetyl-alpha-D-glucosamine = di-trans,octa-cis-undecaprenyl diphospho-[N-acetyl-alpha-D-glucosaminyl-(1->4)]-N-acetyl-alpha-D-muramoyl-L-alanyl-D-glutamyl-meso-2,6-diaminopimeloyl-D-alanyl-D-alanine + UDP + H(+) [RHEA:31227]
Member: lipid II isoglutaminyl synthase (glutamine-hydrolyzing) (EC 6.3.5.13); glutaminase (EC 3.5.1.2). Genes: gatD (CGLY_02560, X5E684)
  beta-D-GlcNAc-(1->4)-Mur2Ac(oyl-L-Ala-gamma-D-Glu-L-Lys-D-Ala-D-Ala)-di-trans,octa-cis-undecaprenyl diphosphate + L-glutamine + ATP + H2O = beta-D-GlcNAc-(1->4)-Mur2Ac(oyl-L-Ala-D-isoglutaminyl-L-Lys-D-Ala-D-Ala)-di-trans,octa-cis-undecaprenyl diphosphate + L-glutamate + ADP + phosphate + H(+) [RHEA:57928]
  L-glutamine + H2O = L-glutamate + NH4(+) [RHEA:15889]
Member: lipid II isoglutaminyl synthase (glutamine-hydrolyzing) (EC 6.3.5.13). Genes: murT (CGLY_02565, X5E8G2)
  beta-D-GlcNAc-(1->4)-Mur2Ac(oyl-L-Ala-gamma-D-Glu-L-Lys-D-Ala-D-Ala)-di-trans,octa-cis-undecaprenyl diphosphate + L-glutamine + ATP + H2O = beta-D-GlcNAc-(1->4)-Mur2Ac(oyl-L-Ala-D-isoglutaminyl-L-Lys-D-Ala-D-Ala)-di-trans,octa-cis-undecaprenyl diphosphate + L-glutamate + ADP + phosphate + H(+) [RHEA:57928]
  beta-D-GlcNAc-(1->4)-Mur2Ac(oyl-L-Ala-gamma-D-Glu-L-Lys-D-Ala-D-Ala)-di-trans,octa-cis-undecaprenyl diphosphate + ATP = beta-D-GlcNAc-(1->4)-Mur2Ac(oyl-L-Ala-gamma-D-O-P-Glu-L-Lys-D-Ala-D-Ala)-di-trans,octa-cis-undecaprenyl diphosphate + ADP [RHEA:59488]
  beta-D-GlcNAc-(1->4)-Mur2Ac(oyl-L-Ala-gamma-D-O-P-Glu-L-Lys-D-Ala-D-Ala)-di-trans,octa-cis-undecaprenyl diphosphate + NH4(+) = beta-D-GlcNAc-(1->4)-Mur2Ac(oyl-L-Ala-D-isoglutaminyl-L-Lys-D-Ala-D-Ala)-di-trans,octa-cis-undecaprenyl diphosphate + phosphate + H(+) [RHEA:57932]
Other members. Genes: CGLY_15560 (X5DQQ2), CGLY_12220 (X5DUC8), CGLY_13255 (X5EEM9)

Pathway: peptidoglycan biosynthesis (cell wall biogenesis) in Corynebacterium glyciniphilum AJ 3170.
